# Citrate cycle (TCA cycle) - Gemmatimonas groenlandica
KEGG pathway ggr00020
Organism: Gemmatimonas groenlandica (Prokaryotes > Bacteria > Gemmatimonadota > Gemmatimonas)
The steps and any description are KEGG's general ones. This genome's genes are matched to them by orthology.
Only part of this genome's gene assignments is listed here.
Class: Metabolism > Carbohydrate metabolism

[Citrate cycle, second carbon oxidation, 2-oxoglutarate => oxaloacetate (module M00011, complete in this genome)]
1. 2-Oxoglutarate + Enzyme N6-(lipoyl)lysine => [Dihydrolipoyllysine-residue succinyltransferase] S-succinyldihydrolipoyllysine. Reaction R00621 then R03316 or R01700.
2. [Dihydrolipoyllysine-residue succinyltransferase] S-succinyldihydrolipoyllysine <=> Succinyl-CoA + Enzyme N6-(dihydrolipoyl)lysine. Succinyl-CoA + Enzyme N6-(dihydrolipoyl)lysine <=> CoA + [Dihydrolipoyllysine-residue succinyltransferase] S-succinyldihydrolipoyllysine (R02570, EC 2.3.1.61). Catalysed by 2-oxoglutarate dehydrogenase E2 component (dihydrolipoamide succinyltransferase): HKW67_04355.
3. Enzyme N6-(dihydrolipoyl)lysine <=> Enzyme N6-(lipoyl)lysine. Enzyme N6-(dihydrolipoyl)lysine + NAD+ <=> Enzyme N6-(lipoyl)lysine + NADH + H+ (R07618, EC 1.8.1.4). Catalysed by dihydrolipoyl dehydrogenase: lpdA (HKW67_11210), lpdA (HKW67_12680).
  Alternative to steps 1-2: 2-Oxoglutarate <=> Succinyl-CoA. 2 Reduced ferredoxin + Succinyl-CoA + CO2 + 2 H+ <=> 2 Oxidized ferredoxin + 2-Oxoglutarate + CoA (R01197, EC 1.2.7.11, 1.2.7.3). Catalysed by 2-oxoglutarate/2-oxoacid ferredoxin oxidoreductase subunit alpha: HKW67_17655; 2-oxoglutarate/2-oxoacid ferredoxin oxidoreductase subunit beta: HKW67_17650.
4. Succinyl-CoA <=> Succinate. ATP + Succinate + CoA <=> ADP + Orthophosphate + Succinyl-CoA (R00405, EC 6.2.1.5). Catalysed by succinyl-CoA synthetase alpha subunit: sucD (HKW67_05820); succinyl-CoA synthetase beta subunit: sucC (HKW67_05815).
5. Succinate <=> Fumarate. Reaction R02164.
6. Fumarate <=> (S)-Malate. Reaction R01082.
7. (S)-Malate <=> Oxaloacetate. (S)-Malate + NAD+ <=> Oxaloacetate + NADH + H+ (R00342, EC 1.1.1.37). Catalysed by malate dehydrogenase: mdh (HKW67_05700).

[Citrate cycle, first carbon oxidation, oxaloacetate => 2-oxoglutarate (module M00010, complete in this genome)]
1. Oxaloacetate + Acetyl-CoA <=> Citrate. Reaction R00351.
2. Citrate <=> Isocitrate. Citrate <=> cis-Aconitate + H2O (R01325, EC 4.2.1.3). Catalysed by aconitate hydratase A / 2-methylisocitrate dehydratase: acnA (HKW67_01065). Then: Isocitrate <=> cis-Aconitate + H2O (R01900, EC 4.2.1.3). Catalysed by aconitate hydratase A / 2-methylisocitrate dehydratase: acnA. Alternatively: Citrate <=> Isocitrate (R01324, EC 4.2.1.3). Catalysed by aconitate hydratase A / 2-methylisocitrate dehydratase: acnA.
3. Isocitrate => 2-Oxoglutarate. Isocitrate + NADP+ <=> Oxalosuccinate + NADPH + H+ (R01899, EC 1.1.1.42). Catalysed by isocitrate dehydrogenase: HKW67_02740. Then: Oxalosuccinate <=> 2-Oxoglutarate + CO2 (R00268, EC 1.1.1.42). Catalysed by isocitrate dehydrogenase: HKW67_02740. Alternatively: Isocitrate + NADP+ <=> 2-Oxoglutarate + CO2 + NADPH + H+ (R00267, EC 1.1.1.42). Catalysed by isocitrate dehydrogenase: HKW67_02740.

[Further reactions]
  Pyruvate <=> Acetyl-CoA. 2 Reduced ferredoxin + Acetyl-CoA + CO2 + 2 H+ <=> 2 Oxidized ferredoxin + Pyruvate + CoA (R01196, EC 1.2.7.11). Catalysed by 2-oxoglutarate/2-oxoacid ferredoxin oxidoreductase subunit alpha: HKW67_17655; 2-oxoglutarate/2-oxoacid ferredoxin oxidoreductase subunit beta: HKW67_17650.
  Pyruvate + Thiamin diphosphate => 2-(alpha-Hydroxyethyl)thiamine diphosphate. Pyruvate + Thiamin diphosphate <=> 2-(alpha-Hydroxyethyl)thiamine diphosphate + CO2 (R00014, EC 1.2.4.1). Catalysed by pyruvate dehydrogenase E1 component subunit alpha: pdhA (HKW67_11190).
  2-(alpha-Hydroxyethyl)thiamine diphosphate + Enzyme N6-(lipoyl)lysine <=> [Dihydrolipoyllysine-residue acetyltransferase] S-acetyldihydrolipoyllysine + Thiamin diphosphate (R03270, EC 1.2.4.1). Catalysed by pyruvate dehydrogenase E1 component subunit alpha: pdhA.
  Oxaloacetate => Phosphoenolpyruvate. ATP + Oxaloacetate <=> ADP + Phosphoenolpyruvate + CO2 (R00341, EC 4.1.1.49). Catalysed by phosphoenolpyruvate carboxykinase (ATP): pckA (HKW67_03250).

[Modules complete in this genome]
  Citrate cycle, first carbon oxidation, oxaloacetate => 2-oxoglutarate (M00010)
  Citrate cycle, second carbon oxidation, 2-oxoglutarate => oxaloacetate (M00011)
  Gluconeogenesis, oxaloacetate => fructose-6P (M00003)
